A KEGG organism pathway
Organism: Mucilaginibacter xinganensis (Prokaryotes > Bacteria > Bacteroidota > Mucilaginibacter)
Derived from the reference map by orthology, which does not show that the pathway is active here.

Reaction sequence 1
1) UDP => dUDP. dUDP + Thioredoxin disulfide + H2O <=> Thioredoxin + UDP (R02018, EC 1.17.4.1). Catalysed by ribonucleoside-diphosphate reductase alpha chain: MuYL_3828, MuYL_4638; ribonucleoside-diphosphate reductase beta chain: MuYL_3827.
2) dUDP <=> dUTP. ATP + dUDP <=> ADP + dUTP (R02331, EC 2.7.4.6). Catalysed by nucleoside-diphosphate kinase: MuYL_0854.
3) dUTP => dUMP. dUTP + H2O <=> dUMP + Diphosphate (R02100, EC 3.6.1.23). Catalysed by dUTP diphosphatase: MuYL_4158.
4) dUMP => dTMP. dUMP + 5,10-Methylenetetrahydrofolate <=> Dihydrofolate + dTMP (R02101, EC 2.1.1.45). Catalysed by thymidylate synthase: MuYL_1869.
5) dTMP => dTDP. ATP + dTMP <=> ADP + dTDP (R02094, EC 2.7.4.9). Catalysed by dTMP kinase: MuYL_2821.
6) dTDP <=> dTTP. ATP + dTDP <=> ADP + dTTP (R02093, EC 2.7.4.6). Catalysed by nucleoside-diphosphate kinase: MuYL_0854.

Reaction sequence 2
1) UMP <=> UDP. ATP + UMP <=> ADP + UDP (R00158, EC 2.7.4.22). Catalysed by uridylate kinase: MuYL_4656.
2) UDP <=> UTP. ATP + UDP <=> ADP + UTP (R00156, EC 2.7.4.6). Catalysed by nucleoside-diphosphate kinase: MuYL_0854.
3) UTP => CTP. ATP + UTP + Ammonia <=> ADP + Orthophosphate + CTP (R00571, EC 6.3.4.2). Catalysed by CTP synthase: MuYL_1902. Alternatively: ATP + UTP + L-Glutamine + H2O <=> ADP + Orthophosphate + CTP + L-Glutamate (R00573, EC 6.3.4.2). Catalysed by CTP synthase: MuYL_1902.
4) CTP <=> CDP. ATP + CDP <=> ADP + CTP (R00570, EC 2.7.4.6). Catalysed by nucleoside-diphosphate kinase: MuYL_0854.

Reaction sequence 3
1) ADP => dADP. dADP + Thioredoxin disulfide + H2O <=> Thioredoxin + ADP (R02017, EC 1.17.4.1). Catalysed by ribonucleoside-diphosphate reductase alpha chain: MuYL_3828, MuYL_4638; ribonucleoside-diphosphate reductase beta chain: MuYL_3827.
2) dADP => dATP. ATP + dADP <=> ADP + dATP (R01137, EC 2.7.4.6). Catalysed by nucleoside-diphosphate kinase: MuYL_0854.
3) New starting compound: GDP => dGDP. dGDP + Thioredoxin disulfide + H2O <=> GDP + Thioredoxin (R02019, EC 1.17.4.1). Catalysed by ribonucleoside-diphosphate reductase alpha chain: MuYL_3828, MuYL_4638; ribonucleoside-diphosphate reductase beta chain: MuYL_3827.
4) dGDP => dGTP. ATP + dGDP <=> ADP + dGTP (R01857, EC 2.7.4.6). Catalysed by nucleoside-diphosphate kinase: MuYL_0854.
5) New starting compound: CDP => dCDP. dCDP + Thioredoxin disulfide + H2O <=> Thioredoxin + CDP (R02024, EC 1.17.4.1). Catalysed by ribonucleoside-diphosphate reductase alpha chain: MuYL_3828, MuYL_4638; ribonucleoside-diphosphate reductase beta chain: MuYL_3827.
6) dCDP <=> dCTP. ATP + dCDP <=> ADP + dCTP (R02326, EC 2.7.4.6). Catalysed by nucleoside-diphosphate kinase: MuYL_0854.
7) New starting compound: UDP => dUDP. Reaction R02018 (MuYL_3828, MuYL_4638, MuYL_3827), as in step 1 of reaction sequence 1.
8) dUDP <=> dUTP. Reaction R02331 (MuYL_0854), as in step 2 of reaction sequence 1.

Reaction sequence 4
1) L-Glutamine => Carbamoyl phosphate. 2 ATP + L-Glutamine + HCO3- + H2O <=> 2 ADP + Orthophosphate + L-Glutamate + Carbamoyl phosphate (R00575, EC 6.3.5.5). Catalysed by carbamoyl-phosphate synthase large subunit: MuYL_0263; carbamoyl-phosphate synthase small subunit: MuYL_3803.
2) Carbamoyl phosphate => N-Carbamoyl-L-aspartate. Carbamoyl phosphate + L-Aspartate <=> Orthophosphate + N-Carbamoyl-L-aspartate (R01397, EC 2.1.3.2). Catalysed by aspartate carbamoyltransferase catalytic subunit: MuYL_3890.
3) N-Carbamoyl-L-aspartate <=> (S)-Dihydroorotate. (S)-Dihydroorotate + H2O <=> N-Carbamoyl-L-aspartate (R01993, EC 3.5.2.3). Catalysed by dihydroorotase: MuYL_2594, MuYL_3487.
4) (S)-Dihydroorotate <=> Orotate. (S)-Dihydroorotate + Quinone <=> Orotate + Hydroquinone (R01868, EC 1.3.5.2). Catalysed by dihydroorotate dehydrogenase: MuYL_1801.
5) Orotate + 5-Phospho-alpha-D-ribose 1-diphosphate <=> Orotidine 5'-phosphate. Orotidine 5'-phosphate + Diphosphate <=> Orotate + 5-Phospho-alpha-D-ribose 1-diphosphate (R01870, EC 2.4.2.10). Catalysed by orotate phosphoribosyltransferase: MuYL_2101.
6) Orotidine 5'-phosphate => UMP. Orotidine 5'-phosphate <=> UMP + CO2 (R00965, EC 4.1.1.23). Catalysed by orotidine-5'-phosphate decarboxylase: MuYL_1897.

Further reactions
- 3-Oxopropanoate => 3-Hydroxypropanoate. 3-Hydroxypropanoate + NADP+ <=> 3-Oxopropanoate + NADPH + H+ (R09289, EC 1.1.1.-). Catalysed by 3-hydroxy acid dehydrogenase / malonic semialdehyde reductase: MuYL_1376.
- Uracil => UMP. UMP + Diphosphate <=> Uracil + 5-Phospho-alpha-D-ribose 1-diphosphate (R00966, EC 2.4.2.9). Catalysed by uracil phosphoribosyltransferase: MuYL_4237; pyrimidine operon attenuation protein / uracil phosphoribosyltransferase: MuYL_3889, MuYL_3926.
- UMP => Uridine. UMP + H2O <=> Uridine + Orthophosphate (R00963, EC 3.1.3.5). Catalysed by 5'-nucleotidase: MuYL_1151, MuYL_2394; 5'-nucleotidase: MuYL_2236; 5'/3'-nucleotidase: MuYL_4542.
- Uridine => UMP. ATP + Uridine <=> ADP + UMP (R00964, EC 2.7.1.48). Catalysed by uridine kinase: MuYL_2159.
- Uridine => UMP. UTP + Uridine <=> UDP + UMP (R00967). Catalysed by uridine kinase: MuYL_2159.
- Uridine => UMP. GTP + Uridine <=> GDP + UMP (R00968, EC 2.7.1.48). Catalysed by uridine kinase: MuYL_2159.
- Uridine => UMP. ITP + Uridine <=> IDP + UMP (R00970). Catalysed by uridine kinase: MuYL_2159.
- Uridine => UMP. dGTP + Uridine <=> dGDP + UMP (R01880). Catalysed by uridine kinase: MuYL_2159.
- Uridine => UMP. dTTP + Uridine <=> dTDP + UMP (R02097). Catalysed by uridine kinase: MuYL_2159.
- Uridine => UMP. dCTP + Uridine <=> dCDP + UMP (R02327). Catalysed by uridine kinase: MuYL_2159.
- Uridine => UMP. dUTP + Uridine <=> dUDP + UMP (R02332). Catalysed by uridine kinase: MuYL_2159.
- dUMP => dUDP. ATP + dUMP <=> ADP + dUDP (R02098, EC 2.7.4.9). Catalysed by dTMP kinase: MuYL_2821.
- dUMP => Deoxyuridine. dUMP + H2O <=> Deoxyuridine + Orthophosphate (R02102, EC 3.1.3.5). Catalysed by 5'-nucleotidase: MuYL_1151, MuYL_2394; 5'-nucleotidase: MuYL_2236; 5'/3'-nucleotidase: MuYL_4542.
- Deoxyuridine => dUMP. ATP + Deoxyuridine <=> ADP + dUMP (R02099, EC 2.7.1.21). Catalysed by thymidine kinase: MuYL_3789.
- dTMP => Thymidine. dTMP + H2O <=> Thymidine + Orthophosphate (R01569, EC 3.1.3.5). Catalysed by 5'-nucleotidase: MuYL_1151, MuYL_2394; 5'-nucleotidase: MuYL_2236; 5'/3'-nucleotidase: MuYL_4542.
- Thymidine => dTMP. ATP + Thymidine <=> ADP + dTMP (R01567, EC 2.7.1.21). Catalysed by thymidine kinase: MuYL_3789.
- dTTP => dTMP. dTTP + H2O <=> dTMP + Diphosphate (R11323, EC 3.6.1.-). Catalysed by nucleoside triphosphate pyrophosphatase: MuYL_3462.
- UTP => UMP. UTP + H2O <=> UMP + Diphosphate (R00662, EC 3.6.1.-). Catalysed by nucleoside triphosphate pyrophosphatase: MuYL_3462.
- CTP => CMP. CTP + H2O <=> CMP + Diphosphate (R00515, EC 3.6.1.-). Catalysed by nucleoside triphosphate pyrophosphatase: MuYL_3462.
- Cytidine => CMP. ATP + Cytidine <=> ADP + CMP (R00513, EC 2.7.1.48). Catalysed by uridine kinase: MuYL_2159.
- CMP => Cytidine. CMP + H2O <=> Cytidine + Orthophosphate (R00511, EC 3.1.3.5). Catalysed by 5'-nucleotidase: MuYL_1151, MuYL_2394; 5'-nucleotidase: MuYL_2236; 5'/3'-nucleotidase: MuYL_4542.
- Cytidine => CMP. UTP + Cytidine <=> UDP + CMP (R00516). Catalysed by uridine kinase: MuYL_2159.
- CMP <=> CDP. ATP + CMP <=> ADP + CDP (R00512, EC 2.7.4.25). Catalysed by CMP/dCMP kinase: MuYL_1424.
- dCMP => dUMP. dCMP + H2O <=> dUMP + Ammonia (R01663, EC 3.5.4.12). Catalysed by dCMP deaminase: MuYL_1427.
- dCMP => Deoxycytidine. dCMP + H2O <=> Deoxycytidine + Orthophosphate (R01664, EC 3.1.3.5). Catalysed by 5'-nucleotidase: MuYL_1151, MuYL_2394; 5'-nucleotidase: MuYL_2236; 5'/3'-nucleotidase: MuYL_4542.
- Deoxycytidine => dCMP. ATP + Deoxycytidine <=> ADP + dCMP (R01666, EC 2.7.1.74). Catalysed by deoxyadenosine/deoxycytidine kinase: MuYL_1906.
- dCMP <=> dCDP. ATP + dCMP <=> ADP + dCDP (R01665, EC 2.7.4.25). Catalysed by CMP/dCMP kinase: MuYL_1424.
- 2'-Deoxy-5-hydroxymethylcytidine-5'-diphosphate => 2'-Deoxy-5-hydroxymethylcytidine-5'-triphosphate. 2'-Deoxy-5-hydroxymethylcytidine-5'-diphosphate + ATP <=> 2'-Deoxy-5-hydroxymethylcytidine-5'-triphosphate + ADP (R00139, EC 2.7.4.6). Catalysed by nucleoside-diphosphate kinase: MuYL_0854.
- Deoxycytidine => Deoxyuridine. Deoxycytidine + H2O <=> Deoxyuridine + Ammonia (R02485, EC 3.5.4.5). Catalysed by cytidine deaminase: MuYL_4437.
- dCTP => dUTP. dCTP + H2O <=> dUTP + Ammonia (R02325, EC 3.5.4.13). Catalysed by dCTP deaminase: MuYL_4120.
- Cytidine => CMP. GTP + Cytidine <=> GDP + CMP (R00517, EC 2.7.1.48). Catalysed by uridine kinase: MuYL_2159.
- Cytidine => CMP. dATP + Cytidine <=> dADP + CMP (R01548). Catalysed by uridine kinase: MuYL_2159.
- Cytidine => Uridine. Cytidine + H2O <=> Uridine + Ammonia (R01878, EC 3.5.4.5). Catalysed by cytidine deaminase: MuYL_4437.
- Cytidine => CMP. dGTP + Cytidine <=> dGDP + CMP (R02091). Catalysed by uridine kinase: MuYL_2159.
- Cytidine => CMP. dCTP + Cytidine <=> dCDP + CMP (R02371). Catalysed by uridine kinase: MuYL_2159.
- Cytidine => CMP. dUTP + Cytidine <=> dUDP + CMP (R02372). Catalysed by uridine kinase: MuYL_2159.
- 3'-UMP => Uridine. 3'-UMP + H2O <=> Uridine + Orthophosphate (R01877, EC 3.1.3.6). Catalysed by 5'/3'-nucleotidase: MuYL_4542.
- 3'-CMP => Cytidine. 3'-CMP + H2O <=> Cytidine + Orthophosphate (R02370, EC 3.1.3.6). Catalysed by 5'/3'-nucleotidase: MuYL_4542.

This pathway is Pyrimidine metabolism - Mucilaginibacter xinganensis.
KEGG pathway muc00240
Class: Metabolism > Nucleotide metabolism

Modules complete in this genome
- Pyrimidine ribonucleotide biosynthesis, UMP => UDP/UTP,CDP/CTP (M00052)
- Deoxyribonucleotide biosynthesis, ADP/GDP/CDP/UDP => dATP/dGTP/dCTP/dUTP (M00053)
- Pyrimidine deoxyribonucleotide biosynthesis, UDP => dTTP (M00938)
